# Phototransduction - Cuculus canorus (common cuckoo)
KEGG pathway cuca04744
Organism: Cuculus canorus (common cuckoo) (Eukaryotes > Animals > Birds > other Neoaves)
The steps and any description are KEGG's general ones. This genome's genes are matched to them by orthology.
Only part of this genome's gene assignments is listed here.
Class: Organismal Systems > Sensory system

Phototransduction is a biochemical process by which the photoreceptor cells generate electrical signals in response to captured photons. The vertebrate cascade starts with the absorption of photons by the photoreceptive pigments, the rhodopsins, which consist of a membrane embedded chromophore, 11-cis-retinal, and a G-protein-coupled receptor, opsin. The photon isomerizes 11-cis-retinal to all-trans-retinal which induces a structural change that activates the opsin. This triggers hydrolysis of cGMP by activating a transducinphosphodiesterase 6 (PDE6) cascade, which results in closure of the cGMP-gated cation channels (CNG) in the plasma membrane and membrane hyperpolarization. The hyperpolarization of the membrane potential of the photoreceptor cell modulates the release of neurotransmitters to downstream cells. Recovery from light involves the deactivation of the light- activated intermediates: photolyzed rhodopsin is phosphorylated by rhodopsin kinase (RK) and subsequently capped off by arrestin; GTP-binding transducin alpha subunit deactivates through a process that is stimulated by RGS9.

## Interactions and regulation (reference wiring, genes placed by orthology)
- Key: -> activation, -| inhibition, => induced expression, =| repressed expression, --- binding, -+- dissociation, ..> indirect effect, -/- lost interaction, ... state change.
- Calcium cation --- GUCA1C group (GUCA1C, GUCA1B, GUCA1A, 104061433 [GUCA1])
- GUCA1C group -| GUCY2F
- GUCY2F -> 3',5'-Cyclic GMP
- RCVRN -| GRK7
- RCVRN --- Calcium cation
- Calcium cation --- CALM1 group (CALM1, CALM2, CALML4, 104061442 [CALM])
- CALM1 group -| CNGA1/CNGB1
- 3',5'-Cyclic GMP --- CNGA1/CNGB1
- RCVRN -+- Calcium cation
- GRK7 -| RHO/104067090 [RHO] (phosphorylation)
- RHO/104067090 [RHO] -> GNAT2/GNAT1/GNB1
- GNAT2/GNAT1/GNB1 -> PDE6B/PDE6G
- SAG -| RHO/104067090 [RHO]
- RGS9 -| GNAT2/GNAT1/GNB1
- Magnesium cation --- GUCA1C group
- GUCA1C group -> GUCY2F
- RHO/104067090 [RHO] --- 11-cis-Retinal
- Retinal --- RHO/104067090 [RHO]
- 3',5'-Cyclic GMP -+- CNGA1/CNGB1

## Genes
- GRK7 (104063688): rhodopsin kinase GRK7 [K00909; EC 2.7.11.14]
- CALM1 (104059610): calmodulin [K02183]
- 104061442: calmodulin, striated muscle [K02183]
- CALM2 (104062215): calmodulin [K02183]
- CALML4 (104065198): LOW QUALITY PROTEIN: calmodulin-like protein 4 [K02183]
- RHO (104063598): rhodopsin [K04250]
- 104067090: rhodopsin [K04250]
- GNB1 (104059828): guanine nucleotide-binding protein G(I)/G(S)/G(T) subunit beta-1 [K04536]
- GNAT2 (104062292): guanine nucleotide-binding protein G(t) subunit alpha-2 [K04631]
- GNAT1 (104066709): guanine nucleotide-binding protein G(t) subunit alpha-1 [K04631]
- CNGA1 (104058455): cyclic nucleotide gated channel alpha 1 [K04948]
- CNGB1 (104068348): cyclic nucleotide gated channel beta 1 [K04952]
- GUCA1C (104055960): guanylate cyclase activator 1 [K08328]
- GUCA1B (104060009): guanylate cyclase activator 1 [K08328]
- GUCA1A (104060022): guanylate cyclase activator 1 [K08328]
- 104061433: guanylate cyclase activator 1 [K08328]
- GUCY2F (104064132): retinal guanylyl cyclase 2 isoform X1 [K12322; EC 4.6.1.2]
- SLC24A1 (104065156): solute carrier family 24 (sodium/potassium/calcium exchanger), member 1 [K13749]
- PDE6B (104062615): rod cGMP-specific 3',5'-cyclic phosphodiesterase subunit beta [K13756; EC 3.1.4.35]
- PDE6G (104059448): retinal rod rhodopsin-sensitive cGMP 3',5'-cyclic phosphodiesterase subunit gamma [K13759]
- RCVRN (104061892): recoverin [K13764]
- RGS9 (104061972): regulator of G-protein signaling 9 isoform X1 [K13765]
- SAG (104066374): S-arrestin [K19627]
